superpathway of 5-aminoimidazole ribonucleotide biosynthesis in Hapterophycus canaliculatus
Subsystem of phaeogem Hapterophycus canaliculatus MALE, a genome-scale metabolic model of Hapterophycus canaliculatus. It holds 4 reactions and 52 genes.

- 5-phospho-β-D-ribosylamine + ATP + glycine -> H+ + ADP + phosphate + N1-(5-phospho-β-D-ribosyl)glycinamide in the cytosol. 5-Phospho-D-ribosylamine:glycine ligase (ADP-forming), encoded by (H_canaliculatus_M_contigs39490_1_1 and H_canaliculatus_M_contigs27632_1_1) or (H_canaliculatus_M_contigs3209_1_1) or (H_canaliculatus_M_contigs29941_1_1 and H_canaliculatus_M_contigs11799_1_1) or (H_canaliculatus_M_contigs23550_1_1) or (H_canaliculatus_M_contigs11799_1_1) or (H_canaliculatus_M_contigs39490_1_1) or (H_canaliculatus_M_contigs29941_1_1) or (H_canaliculatus_M_contigs42187_2_1) or (H_canaliculatus_M_contigs7279_2_1) or (H_canaliculatus_M_contigs29941_1_1 and H_canaliculatus_M_contigs43123_1_1 and H_canaliculatus_M_contigs11799_1_1) or (H_canaliculatus_M_contigs42671_3_1) or (H_canaliculatus_M_contigs3209_1_1 and H_canaliculatus_M_contigs7279_2_1) or (H_canaliculatus_M_contigs57552_1_2 and H_canaliculatus_M_contigs41187_1_1 and H_canaliculatus_M_contigs3890_2_1 and H_canaliculatus_M_contigs34795_1_1 and H_canaliculatus_M_contigs60620_1_1 and H_canaliculatus_M_contigs2853_1_1 and H_canaliculatus_M_contigs3890_3_1 and H_canaliculatus_M_contigs43870_1_1 and H_canaliculatus_M_contigs42339_1_1 and H_canaliculatus_M_contigs59220_1_1 and H_canaliculatus_M_contigs70907_1_1) or (H_canaliculatus_M_contigs42187_2_1 and H_canaliculatus_M_contigs39490_1_1 and H_canaliculatus_M_contigs27632_1_1 and H_canaliculatus_M_contigs23550_1_1).
- ATP + 2-(formamido)-N1-(5-phospho-β-D-ribosyl)acetamidine -> H+ + ADP + phosphate + 5-amino-1-(5-phospho-β-D-ribosyl)imidazole in the cytosol. 2-(Formamido)-N1-(5-phosphoribosyl)acetamidine cyclo-ligase, encoded by (H_canaliculatus_M_contigs11799_1_1) or (H_canaliculatus_M_contigs23550_1_1) or (H_canaliculatus_M_contigs3209_1_1) or (H_canaliculatus_M_contigs39490_1_1 and H_canaliculatus_M_contigs27632_1_1) or (H_canaliculatus_M_contigs29941_1_1 and H_canaliculatus_M_contigs11799_1_1) or (H_canaliculatus_M_contigs39490_1_1) or (H_canaliculatus_M_contigs29941_1_1) or (H_canaliculatus_M_contigs42187_2_1) or (H_canaliculatus_M_contigs7279_2_1) or (H_canaliculatus_M_contigs29941_1_1 and H_canaliculatus_M_contigs43123_1_1 and H_canaliculatus_M_contigs11799_1_1) or (H_canaliculatus_M_contigs3209_1_1 and H_canaliculatus_M_contigs7279_2_1) or (H_canaliculatus_M_contigs57552_1_2 and H_canaliculatus_M_contigs41187_1_1 and H_canaliculatus_M_contigs3890_2_1 and H_canaliculatus_M_contigs34795_1_1 and H_canaliculatus_M_contigs60620_1_1 and H_canaliculatus_M_contigs2853_1_1 and H_canaliculatus_M_contigs3890_3_1 and H_canaliculatus_M_contigs43870_1_1 and H_canaliculatus_M_contigs42339_1_1 and H_canaliculatus_M_contigs59220_1_1 and H_canaliculatus_M_contigs70907_1_1) or (H_canaliculatus_M_contigs42187_2_1 and H_canaliculatus_M_contigs39490_1_1 and H_canaliculatus_M_contigs27632_1_1 and H_canaliculatus_M_contigs23550_1_1).
- ATP + L-glutamine + H2O + N2-formyl-N1-(5-phospho-β-D-ribosyl)glycinamide -> H+ + L-glutamate + ADP + phosphate + 2-(formamido)-N1-(5-phospho-β-D-ribosyl)acetamidine in the cytosol. 5'-Phosphoribosylformylglycinamide:L-glutamine amido-ligase, encoded by (H_canaliculatus_M_contigs21249_1_2) or (H_canaliculatus_M_contigs28368_1_1 and H_canaliculatus_M_contigs22965_1_1) or (H_canaliculatus_M_contigs5158_1_1) or (H_canaliculatus_M_contigs55221_1_1) or (H_canaliculatus_M_contigs43910_1_1 and H_canaliculatus_M_contigs24505_1_1 and H_canaliculatus_M_contigs56307_1_1 and H_canaliculatus_M_contigs22965_1_1 and H_canaliculatus_M_contigs55221_1_1 and H_canaliculatus_M_contigs74476_1_1 and H_canaliculatus_M_contigs57160_1_1 and H_canaliculatus_M_contigs62120_1_1 and H_canaliculatus_M_contigs68331_1_1 and H_canaliculatus_M_contigs22936_2_1 and H_canaliculatus_M_contigs68603_1_1 and H_canaliculatus_M_contigs21249_1_2 and H_canaliculatus_M_contigs28368_1_1) or (H_canaliculatus_M_contigs22965_1_1) or (H_canaliculatus_M_contigs43910_1_1 and H_canaliculatus_M_contigs24505_1_1 and H_canaliculatus_M_contigs56307_1_1 and H_canaliculatus_M_contigs22965_1_1 and H_canaliculatus_M_contigs55221_1_1 and H_canaliculatus_M_contigs74476_1_1 and H_canaliculatus_M_contigs57160_1_1 and H_canaliculatus_M_contigs62120_1_1 and H_canaliculatus_M_contigs68331_1_1 and H_canaliculatus_M_contigs22936_2_1 and H_canaliculatus_M_contigs68603_1_1 and H_canaliculatus_M_contigs21249_1_2 and H_canaliculatus_M_contigs28368_1_1 and H_canaliculatus_M_contigs48719_1_1) or (H_canaliculatus_M_contigs28368_1_1 and H_canaliculatus_M_contigs22965_1_1 and H_canaliculatus_M_contigs55221_1_1) or (H_canaliculatus_M_contigs48719_1_1) or (H_canaliculatus_M_contigs28368_1_1) or (H_canaliculatus_M_contigs57160_1_1) or (H_canaliculatus_M_contigs22936_2_1) or (H_canaliculatus_M_contigs24505_1_1) or (H_canaliculatus_M_contigs67212_1_1).
- 5-phospho-β-D-ribosylamine + diphosphate + L-glutamate <-> 5-phospho-α-D-ribose 1-diphosphate + L-glutamine + H2O in the cytosol. amidophosphoribosyltransferase, encoded by (H_canaliculatus_M_contigs18631_1_1) or (H_canaliculatus_M_contigs50380_1_1 and H_canaliculatus_M_contigs24594_1_1) or (H_canaliculatus_M_contigs29065_1_2) or (H_canaliculatus_M_contigs23928_1_1) or (H_canaliculatus_M_contigs33393_1_1) or (H_canaliculatus_M_contigs33393_1_1 and H_canaliculatus_M_contigs29065_1_2 and H_canaliculatus_M_contigs31123_1_2) or (H_canaliculatus_M_contigs50380_1_1 and H_canaliculatus_M_contigs24594_1_1 and H_canaliculatus_M_contigs8095_1_1) or (H_canaliculatus_M_contigs31123_1_2) or (H_canaliculatus_M_contigs10097_1_1) or (H_canaliculatus_M_contigs24205_1_1 and H_canaliculatus_M_contigs23928_1_1) or (H_canaliculatus_M_contigs659_1_1) or (H_canaliculatus_M_contigs33393_1_1 and H_canaliculatus_M_contigs31123_1_2) or (H_canaliculatus_M_contigs10097_1_1 and H_canaliculatus_M_contigs26278_1_1) or (H_canaliculatus_M_contigs59832_1_1 and H_canaliculatus_M_contigs10109_1_1 and H_canaliculatus_M_contigs73708_1_1).

Genes: H_canaliculatus_M_contigs11799_1_1, H_canaliculatus_M_contigs23550_1_1, H_canaliculatus_M_contigs3209_1_1, H_canaliculatus_M_contigs39490_1_1, H_canaliculatus_M_contigs27632_1_1, H_canaliculatus_M_contigs29941_1_1, H_canaliculatus_M_contigs42187_2_1, H_canaliculatus_M_contigs7279_2_1, H_canaliculatus_M_contigs43123_1_1, H_canaliculatus_M_contigs57552_1_2, H_canaliculatus_M_contigs41187_1_1, H_canaliculatus_M_contigs3890_2_1, H_canaliculatus_M_contigs34795_1_1, H_canaliculatus_M_contigs60620_1_1, H_canaliculatus_M_contigs2853_1_1, H_canaliculatus_M_contigs3890_3_1, H_canaliculatus_M_contigs43870_1_1, H_canaliculatus_M_contigs42339_1_1, H_canaliculatus_M_contigs59220_1_1, H_canaliculatus_M_contigs70907_1_1, H_canaliculatus_M_contigs21249_1_2, H_canaliculatus_M_contigs28368_1_1, H_canaliculatus_M_contigs22965_1_1, H_canaliculatus_M_contigs5158_1_1, H_canaliculatus_M_contigs55221_1_1, H_canaliculatus_M_contigs43910_1_1, H_canaliculatus_M_contigs24505_1_1, H_canaliculatus_M_contigs56307_1_1, H_canaliculatus_M_contigs74476_1_1, H_canaliculatus_M_contigs57160_1_1, H_canaliculatus_M_contigs62120_1_1, H_canaliculatus_M_contigs68331_1_1, H_canaliculatus_M_contigs22936_2_1, H_canaliculatus_M_contigs68603_1_1, H_canaliculatus_M_contigs48719_1_1, H_canaliculatus_M_contigs67212_1_1, H_canaliculatus_M_contigs42671_3_1, H_canaliculatus_M_contigs18631_1_1, H_canaliculatus_M_contigs50380_1_1, H_canaliculatus_M_contigs24594_1_1, H_canaliculatus_M_contigs29065_1_2, H_canaliculatus_M_contigs23928_1_1, H_canaliculatus_M_contigs33393_1_1, H_canaliculatus_M_contigs31123_1_2, H_canaliculatus_M_contigs8095_1_1, H_canaliculatus_M_contigs10097_1_1, H_canaliculatus_M_contigs24205_1_1, H_canaliculatus_M_contigs659_1_1, H_canaliculatus_M_contigs26278_1_1, H_canaliculatus_M_contigs59832_1_1, H_canaliculatus_M_contigs10109_1_1, H_canaliculatus_M_contigs73708_1_1